(R)-mevalonate biosynthesis in Galdieria sulphuraria

Class: Metabolic intermediate biosynthesis. Proteins placed by automatic annotation (unreviewed entries).

Sub-pathway: (R)-mevalonate from acetyl-CoA
Step 2 of 3: hydroxymethylglutaryl-CoA synthase (EC 2.3.3.10). Genes: Gasu_03040 (M2Y9I2)
  acetoacetyl-CoA + acetyl-CoA + H2O = (3S)-3-hydroxy-3-methylglutaryl-CoA + CoA + H(+) [RHEA:10188]
Step 3 of 3: hydroxymethylglutaryl-CoA reductase (NADPH) (EC 1.1.1.34). Genes: Gasu_35770 (M2XG41)
  (R)-mevalonate + 2 NADP(+) + CoA = (3S)-3-hydroxy-3-methylglutaryl-CoA + 2 NADPH + 2 H(+) [RHEA:15989]
